Organism: Citrus sinensis
Source: SweetorangeCyc enzyme list, placed on PMN pathways by enzyme name (computationally predicted pathway/genome database)

Steps:
1. ATP + acetyl-CoA + hydrogen carbonate => ADP + phosphate + malonyl-CoA + H+ (EC 6.4.1.2)
   enzyme: acetyl-CoA carboxylase, encoded by ORANGE1.1G023188M.G, ORANGE1.1G009323M.G, ORANGE1.1G021186M.G, ORANGE1.1G004120M.G, ORANGE1.1G024168M.G, ORANGE1.1G000086M.G
2. malonyl-CoA + a soluble [acyl-carrier protein] => coenzyme A + a malonyl-[acp] (EC 2.3.1.39)
   enzyme: [acyl-carrier-protein] S-malonyltransferase, encoded by ORANGE1.1G017236M.G
   follows step 8, 7, 3
3. an acetyl-[acp] + a malonyl-[acp] + H+ => a soluble [acyl-carrier protein] + an acetoacetyl-[acp] + CO2 (EC 2.3.1.41, 2.3.1.179)
   no enzyme is linked to this step in the database
4. an acetoacetyl-[acp] + NADPH + H+ => a (3R)-3-hydroxybutanoyl-[acp] + NADP+ (EC 1.1.1.100)
   no enzyme is linked to this step in the database
5. a (3R)-3-hydroxybutanoyl-[acp] => H2O + a (2E)-but-2-enoyl-[acp] (EC 4.2.1.59)
   no enzyme is linked to this step in the database
6. a (2E)-but-2-enoyl-[acp] + NADPH + H+ => a butanoyl-[acp] + NADP+ (EC 1.3.1.39, 1.3.1.10)
   no enzyme is linked to this step in the database
7. a butanoyl-[acp] + a malonyl-[acp] + H+ => a 3-oxohexanoyl-[acp] + CO2 + a soluble [acyl-carrier protein] (EC 2.3.1.179, 2.3.1.41)
   no enzyme is linked to this step in the database
   follows step 2
8. a 3-oxohexanoyl-[acp] + 2 NADPH + 3 H+ + a malonyl-[acp] => a 3-oxooctanoyl-[acp] + 2 NADP+ + H2O + CO2 + a soluble [acyl-carrier protein]
   no enzyme is linked to this step in the database
   follows step 2
9. a 3-oxooctanoyl-[acp] + 2 NADPH + 2 H+ => an octanoyl-[acp] + 2 NADP+ + H2O
   no enzyme is linked to this step in the database

Genes (7): ORANGE1.1G023188M.G, ORANGE1.1G009323M.G, ORANGE1.1G021186M.G, ORANGE1.1G004120M.G, ORANGE1.1G024168M.G, ORANGE1.1G000086M.G, ORANGE1.1G017236M.G

Pathway name: octanoyl-[acyl-carrier protein] biosynthesis (mitochondria, yeast)

Identifier: PWY-7388
Synonyms: octanoyl-ACP biosynthesis (mitochondria, yeast)
Pathway class: Fatty Acid Biosynthesis
Evidence in the reference record: computational
